A KEGG organism pathway
Organism: Serratia sarumanii (Prokaryotes > Bacteria > Enterobacteria > Serratia)
The steps and any description are KEGG's general ones. This genome's genes are matched to them by orthology.
Only part of this genome's gene assignments is listed here.

Reaction sequence 1:
(1) alpha-D-Glucose => alpha-D-Glucose 6-phosphate. ATP + alpha-D-Glucose <=> ADP + alpha-D-Glucose 6-phosphate (R01786, EC 2.7.1.2). Catalysed by glucokinase: glk (SSARUM_003395).
(2) alpha-D-Glucose 6-phosphate <=> D-Fructose 6-phosphate (R13199, EC 5.3.1.9). Catalysed by glucose-6-phosphate isomerase: pgi (SSARUM_004340).
(3) D-Fructose 6-phosphate => D-Fructose 1,6-bisphosphate. ATP + D-Fructose 6-phosphate <=> ADP + D-Fructose 1,6-bisphosphate (R00756, EC 2.7.1.11). Catalysed by 6-phosphofructokinase 1: pfkA (SSARUM_004667).
(4) D-Fructose 1,6-bisphosphate <=> Glycerone phosphate + D-Glyceraldehyde 3-phosphate (R01068, EC 4.1.2.13). Catalysed by fructose-bisphosphate aldolase, class II: fbaA (SSARUM_003946); fructose-bisphosphate aldolase, class I: fbaB (SSARUM_003546).
(5) Glycerone phosphate <=> D-Glyceraldehyde 3-phosphate. D-Glyceraldehyde 3-phosphate <=> Glycerone phosphate (R01015, EC 5.3.1.1). Catalysed by triosephosphate isomerase (TIM): tpiA (SSARUM_004665).
(6) D-Glyceraldehyde 3-phosphate <=> 3-Phospho-D-glyceroyl phosphate. D-Glyceraldehyde 3-phosphate + Orthophosphate + NAD+ <=> 3-Phospho-D-glyceroyl phosphate + NADH + H+ (R01061, EC 1.2.1.12). Catalysed by glyceraldehyde 3-phosphate dehydrogenase (phosphorylating): gapA (SSARUM_002656), gap (SSARUM_003052).
(7) 3-Phospho-D-glyceroyl phosphate <=> 3-Phospho-D-glycerate. ATP + 3-Phospho-D-glycerate <=> ADP + 3-Phospho-D-glyceroyl phosphate (R01512, EC 2.7.2.3). Catalysed by phosphoglycerate kinase: pgk (SSARUM_003947).
(8) 3-Phospho-D-glycerate <=> 2-Phospho-D-glycerate. 2-Phospho-D-glycerate <=> 3-Phospho-D-glycerate (R01518, EC 5.4.2.11, 5.4.2.12). Catalysed by 2,3-bisphosphoglycerate-dependent phosphoglycerate mutase: gpmA (SSARUM_001205); 2,3-bisphosphoglycerate-independent phosphoglycerate mutase: gpmM (SSARUM_004680); 2,3-bisphosphoglycerate-dependent phosphoglycerate mutase: gpmB (SSARUM_000611).
(9) 2-Phospho-D-glycerate <=> Phosphoenolpyruvate. 2-Phospho-D-glycerate <=> Phosphoenolpyruvate + H2O (R00658, EC 4.2.1.11). Catalysed by enolase 1/2/3: eno (SSARUM_000725), eno (SSARUM_002343).
(10) Phosphoenolpyruvate => Pyruvate. ATP + Pyruvate <=> ADP + Phosphoenolpyruvate (R00200, EC 2.7.1.40). Catalysed by pyruvate kinase: pykF (SSARUM_002111), pyk (SSARUM_002696).

Reaction sequence 2:
(1) Oxaloacetate => Phosphoenolpyruvate. ATP + Oxaloacetate <=> ADP + Phosphoenolpyruvate + CO2 (R00341, EC 4.1.1.49). Catalysed by phosphoenolpyruvate carboxykinase (ATP): pckA (SSARUM_002012), pckA (SSARUM_004478).
(2) Phosphoenolpyruvate <=> 2-Phospho-D-glycerate. Reaction R00658 (eno), as in step 9 of reaction sequence 1.
(3) 2-Phospho-D-glycerate <=> 3-Phospho-D-glycerate. Reaction R01518 (gpmA, gpmM, gpmB), as in step 8 of reaction sequence 1.
(4) 3-Phospho-D-glycerate <=> 3-Phospho-D-glyceroyl phosphate. Reaction R01512 (pgk), as in step 7 of reaction sequence 1.
(5) 3-Phospho-D-glyceroyl phosphate <=> D-Glyceraldehyde 3-phosphate. Reaction R01061 (gapA, gap), as in step 6 of reaction sequence 1.
(6) D-Glyceraldehyde 3-phosphate <=> Glycerone phosphate. Reaction R01015 (tpiA), as in step 5 of reaction sequence 1.
(7) Glycerone phosphate + D-Glyceraldehyde 3-phosphate <=> D-Fructose 1,6-bisphosphate. Reaction R01068 (fbaA, fbaB), as in step 4 of reaction sequence 1.
(8) D-Fructose 1,6-bisphosphate => D-Fructose 6-phosphate. D-Fructose 1,6-bisphosphate + H2O <=> D-Fructose 6-phosphate + Orthophosphate (R00762, EC 3.1.3.11). Catalysed by fructose-1,6-bisphosphatase II: glpX (SSARUM_004659); fructose-1,6-bisphosphatase I: fbp (SSARUM_000359).

Reaction sequence 3:
(1) Pyruvate + Thiamin diphosphate => 2-(alpha-Hydroxyethyl)thiamine diphosphate. Pyruvate + Thiamin diphosphate <=> 2-(alpha-Hydroxyethyl)thiamine diphosphate + CO2 (R00014, EC 1.2.4.1). Catalysed by pyruvate dehydrogenase E1 component: aceE (SSARUM_004008).
(2) 2-(alpha-Hydroxyethyl)thiamine diphosphate + Enzyme N6-(lipoyl)lysine <=> [Dihydrolipoyllysine-residue acetyltransferase] S-acetyldihydrolipoyllysine + Thiamin diphosphate (R03270, EC 1.2.4.1). Catalysed by pyruvate dehydrogenase E1 component: aceE.
(3) [Dihydrolipoyllysine-residue acetyltransferase] S-acetyldihydrolipoyllysine <=> Acetyl-CoA + Enzyme N6-(dihydrolipoyl)lysine. Acetyl-CoA + Enzyme N6-(dihydrolipoyl)lysine <=> CoA + [Dihydrolipoyllysine-residue acetyltransferase] S-acetyldihydrolipoyllysine (R02569, EC 2.3.1.12). Catalysed by pyruvate dehydrogenase E2 component (dihydrolipoyllysine-residue acetyltransferase): aceF (SSARUM_004007).
  Alternative to steps 1-3: Pyruvate => Acetyl-CoA. Pyruvate + CoA + NAD+ <=> Acetyl-CoA + CO2 + NADH + H+ (R00209, EC 1.2.1.104). Catalysed by pyruvate dehydrogenase E1 component: aceE; dihydrolipoyl dehydrogenase: lpdA (SSARUM_004006), SSARUM_004636; pyruvate dehydrogenase E2 component (dihydrolipoyllysine-residue acetyltransferase): aceF. Alternatively: 2 Reduced ferredoxin + Acetyl-CoA + CO2 + 2 H+ <=> 2 Oxidized ferredoxin + Pyruvate + CoA (R01196, EC 1.2.7.1). Catalysed by pyruvate-ferredoxin/flavodoxin oxidoreductase: nifJ (SSARUM_002507). Alternatively: Pyruvate + CoA + Oxidized flavodoxin <=> Acetyl-CoA + CO2 + Reduced flavodoxin (R10866, EC 1.2.8.1). Catalysed by pyruvate-ferredoxin/flavodoxin oxidoreductase: nifJ.
(4) Enzyme N6-(dihydrolipoyl)lysine <=> Enzyme N6-(lipoyl)lysine. Enzyme N6-(dihydrolipoyl)lysine + NAD+ <=> Enzyme N6-(lipoyl)lysine + NADH + H+ (R07618, EC 1.8.1.4). Catalysed by dihydrolipoyl dehydrogenase: lpdA, SSARUM_004636.

Further reactions:
  alpha-D-Glucose <=> beta-D-Glucose (R01602, EC 5.1.3.3). Catalysed by aldose 1-epimerase: galM (SSARUM_001207).
  beta-D-Glucose => beta-D-Glucose 6-phosphate. ATP + beta-D-Glucose <=> ADP + beta-D-Glucose 6-phosphate (R01600, EC 2.7.1.2). Catalysed by glucokinase: glk.
  alpha-D-Glucose 6-phosphate <=> beta-D-Glucose 6-phosphate (R02739, EC 5.1.3.15, 5.3.1.9). Catalysed by glucose-6-phosphate 1-epimerase: SSARUM_002657; glucose-6-phosphate isomerase: pgi.
  alpha-D-Glucose 6-phosphate <=> beta-D-Fructose 6-phosphate (R02740, EC 5.3.1.9). Catalysed by glucose-6-phosphate isomerase: pgi.
  Pyruvate <=> Phosphoenolpyruvate. ATP + Pyruvate + H2O <=> AMP + Phosphoenolpyruvate + Orthophosphate (R00199, EC 2.7.9.2). Catalysed by pyruvate, water dikinase: ppsA (SSARUM_002097).
  Acetate => Acetyl-CoA. ATP + Acetate + CoA <=> AMP + Diphosphate + Acetyl-CoA (R00235, EC 6.2.1.1). Catalysed by acetyl-CoA synthetase: acs (SSARUM_000271).
  Acetaldehyde <=> Acetate. Acetaldehyde + NADP+ + H2O <=> Acetate + NADPH + H+ (R00711, EC 1.2.1.-). Catalysed by aldehyde dehydrogenase: SSARUM_002315.
  Ethanol <=> Acetaldehyde. Ethanol + NADP+ <=> Acetaldehyde + NADPH + H+ (R00746, EC 1.1.1.2). Catalysed by alcohol dehydrogenase (NADP+): SSARUM_004306.
  Ethanol <=> Acetaldehyde. Ethanol + NAD+ <=> Acetaldehyde + NADH + H+ (R00754, EC 1.1.1.1). Catalysed by S-(hydroxymethyl)glutathione dehydrogenase / alcohol dehydrogenase: SSARUM_001487; acetaldehyde dehydrogenase / alcohol dehydrogenase: adhE (SSARUM_002629); alcohol dehydrogenase, propanol-preferring: adhP (SSARUM_002314).
  D-Glucose 1-phosphate => alpha-D-Glucose. D-Glucose 1-phosphate + H2O <=> alpha-D-Glucose + Orthophosphate (R00947, EC 3.1.3.10). Catalysed by glucose-1-phosphatase: agp (SSARUM_003086); glucose-1-phosphatase: yihX (SSARUM_004743).
  D-Glucose 1-phosphate <=> alpha-D-Glucose 6-phosphate (R00959, EC 5.4.2.2). Catalysed by phosphoglucomutase: pgm (SSARUM_001148).
  D-Glucose => alpha-D-Glucose 6-phosphate. Protein N(pi)-phospho-L-histidine + D-Glucose <=> Protein histidine + alpha-D-Glucose 6-phosphate (R02738, EC 2.7.1.199). Catalysed by sugar PTS system EIIA component: crr (SSARUM_003437); glucose PTS system EIICB or EIICBA component: ptsG (SSARUM_001842); maltose/glucose PTS system EIICB component: SSARUM_001625, malX (SSARUM_002181).
  Salicin => Salicin 6-phosphate. Protein N(pi)-phospho-L-histidine + Salicin <=> Protein histidine + Salicin 6-phosphate (R04394, EC 2.7.1.-). Catalysed by beta-glucoside (arbutin/salicin/cellobiose) PTS system EIICB component: ascF (SSARUM_000480); sugar PTS system EIIA component: crr.
  Salicin 6-phosphate => beta-D-Glucose 6-phosphate. Salicin 6-phosphate + H2O <=> Salicyl alcohol + beta-D-Glucose 6-phosphate (R05134, EC 3.2.1.86). Catalysed by 6-phospho-beta-glucosidase: SSARUM_004452; 6-phospho-beta-glucosidase: ascB (SSARUM_000088), SSARUM_000479, SSARUM_000764, SSARUM_002413.
  Arbutin => Arbutin 6-phosphate. Protein N(pi)-phospho-L-histidine + Arbutin <=> Protein histidine + Arbutin 6-phosphate (R05132, EC 2.7.1.-). Catalysed by beta-glucoside (arbutin/salicin/cellobiose) PTS system EIICB component: ascF; sugar PTS system EIIA component: crr.
  Arbutin 6-phosphate => beta-D-Glucose 6-phosphate. Arbutin 6-phosphate + H2O <=> Hydroquinone + beta-D-Glucose 6-phosphate (R05133, EC 3.2.1.86). Catalysed by 6-phospho-beta-glucosidase: SSARUM_004452; 6-phospho-beta-glucosidase: ascB, SSARUM_000479, SSARUM_000764, SSARUM_002413.

Name of this pathway: Glycolysis / Gluconeogenesis - Serratia sarumanii
KEGG pathway ssar00010
Class: Metabolism > Carbohydrate metabolism

Glycolysis is the process of converting glucose into pyruvate and generating small amounts of ATP (energy) and NADH (reducing power). It is a central pathway that produces important precursor metabolites: six-carbon compounds of glucose-6P and fructose-6P and three-carbon compounds of glycerone-P, glyceraldehyde-3P, glycerate-3P, phosphoenolpyruvate, and pyruvate. Acetyl-CoA, another important precursor metabolite, is produced by oxidative decarboxylation of pyruvate. When the enzyme genes of this pathway are examined in completely sequenced genomes, the reaction steps of three-carbon compounds from glycerone-P to pyruvate form a conserved core module, which is found in almost all organisms and which sometimes contains operon structures in bacterial genomes. Gluconeogenesis is a synthesis pathway of glucose from noncarbohydrate precursors. It is essentially a reversal of glycolysis with minor variations of alternative paths.

Modules complete in this genome:
  Glycolysis, core module involving three-carbon compounds (M00002)
  Gluconeogenesis, oxaloacetate => fructose-6P (M00003)
  Glycolysis (Embden-Meyerhof pathway), glucose => pyruvate (M00001)
  Pyruvate oxidation, pyruvate => acetyl-CoA (M00307)
